L-homocysteine biosynthesis in Enteroscipio rubneri

Class: Amino-acid biosynthesis. Proteins placed by automatic annotation (unreviewed entries).

Sub-pathway: L-homocysteine from S-adenosyl-L-homocysteine
Step 1 of 1: adenosylhomocysteinase (EC 3.13.2.1). Genes: ahcY (C2L71_08650, A0A2K2UAP2)
  S-adenosyl-L-homocysteine + H2O = L-homocysteine + adenosine [RHEA:21708]
